DTTP biosynthesis in Vicugna pacos

Class: Pyrimidine metabolism. Proteins placed by automatic annotation (unreviewed entries).

Member: thymidylate synthase (EC 2.1.1.45). Genes: TYMS (A0A6J3BIM8)
  dUMP + (6R)-5,10-methylene-5,6,7,8-tetrahydrofolate = 7,8-dihydrofolate + dTMP [RHEA:12104]
